Isopentenyl diphosphate biosynthesis via DXP pathway in Thermus arciformis

Class: Isoprenoid biosynthesis. Proteins placed by automatic annotation (unreviewed entries).

Sub-pathway: isopentenyl diphosphate from 1-deoxy-D-xylulose 5-phosphate
Step 1 of 6: 1-deoxy-D-xylulose-5-phosphate reductoisomerase (EC 1.1.1.267). Genes: dxr (SAMN04488243_10367, A0A1G7DP95)
  2-C-methyl-D-erythritol 4-phosphate + NADP(+) = 1-deoxy-D-xylulose 5-phosphate + NADPH + H(+) [RHEA:13717]
Step 2 of 6: 2-C-methyl-D-erythritol 4-phosphate cytidylyltransferase (EC 2.7.7.60). Genes: ispD (SAMN04488243_12624, A0A1G7IHI2)
  2-C-methyl-D-erythritol 4-phosphate + CTP + H(+) = 4-CDP-2-C-methyl-D-erythritol + diphosphate [RHEA:13429]
Step 3 of 6: 4-(cytidine 5'-diphospho)-2-C-methyl-D-erythritol kinase (EC 2.7.1.148). Genes: ispE (SAMN04488243_12623, A0A1G7IHB7)
  4-CDP-2-C-methyl-D-erythritol + ATP = 4-CDP-2-C-methyl-D-erythritol 2-phosphate + ADP + H(+) [RHEA:18437]
Step 4 of 6: 2-C-methyl-D-erythritol 2,4-cyclodiphosphate synthase (EC 4.6.1.12). Genes: ispF (SAMN04488243_12528, A0A1G7ID36)
  4-CDP-2-C-methyl-D-erythritol 2-phosphate = 2-C-methyl-D-erythritol 2,4-cyclic diphosphate + CMP [RHEA:23864]
Step 5 of 6: (E)-4-hydroxy-3-methylbut-2-enyl-diphosphate synthase (flavodoxin) (EC 1.17.7.3). Genes: ispG (SAMN04488243_102139, A0A1G7DHG0)
  (2E)-4-hydroxy-3-methylbut-2-enyl diphosphate + oxidized [flavodoxin] + H2O + 2 H(+) = 2-C-methyl-D-erythritol 2,4-cyclic diphosphate + reduced [flavodoxin] [RHEA:43604]
Step 6 of 6: 4-hydroxy-3-methylbut-2-enyl diphosphate reductase (EC 1.17.7.4). Genes: ispH (SAMN04488243_13710, A0A1G7JQQ1)
  dimethylallyl diphosphate + 2 oxidized [2Fe-2S]-[ferredoxin] + H2O = (2E)-4-hydroxy-3-methylbut-2-enyl diphosphate + 2 reduced [2Fe-2S]-[ferredoxin] + 2 H(+) [RHEA:24825]
  isopentenyl diphosphate + 2 oxidized [2Fe-2S]-[ferredoxin] + H2O = (2E)-4-hydroxy-3-methylbut-2-enyl diphosphate + 2 reduced [2Fe-2S]-[ferredoxin] + 2 H(+) [RHEA:24488]
